Nitrogen metabolism in Acidovorax wautersii DSM 27981
Subsystem of EMBL GEMs Acidovorax wautersii DSM 27981, a genome-scale metabolic model of Acidovorax wautersii DSM 27981. It holds 5 reactions and 5 genes.
The model file names no subsystems; reactions are grouped by the subsystem or pathway that their identifiers have in BiGG, VMH, KEGG or MetaCyc, so a group may be only a fragment of its pathway.

reaction | equation | compartment | EC | gene rule | PMID
ALLTN: Allantoinase | Allantoin + H2O -> Allantoate + H+ | cytosol | 3.5.2.5 | WP_092939698.1 | -
CYNTAH: Cyanate aminohydrolase | Cyanate + 3 H+ + Bicarbonate -> 2 CO2 + Ammonium | cytosol | 4.2.1.104 | WP_092941197.1 | -
GLYCL_2: GLYCL 2 | CO2 + 5,10-Methylenetetrahydrofolate + Nicotinamide adenine dinucleotide - reduced + Ammonium -> Glycine + Nicotinamide adenine dinucleotide + 5,6,7,8-Tetrahydrofolate | cytosol | 2.1.2.10 | WP_092940066.1 | -
NAR_syn: Ferredoxin-nitrate reductase | 2 H+ + Nitrate + 2 Reduced ferredoxin -> H2O + Nitrite + 2 Oxidized ferredoxin | cytosol | 1.7.7.2 | WP_092937009.1 | -
UGLYCH: Ureidoglycolate hydrolase | 2 H+ + H2O + (-)-Ureidoglycolate -> CO2 + Glyoxylate + 2 Ammonium | cytosol | 3.5.3.19 | WP_092937332.1 | -